Organism: Streptomyces chartreusis NRRL 3882. Proteins placed by automatic annotation (unreviewed entries).

Other members. Genes: xlnB (SCNRRL3882_4594, A0A2N9BCN9)

Pathway: xylan degradation (glycan degradation) in Streptomyces chartreusis NRRL 3882.
